# External stimuli response > symbiont > solute transport

Organism: Elaeis guineensis
Source: MapMan bin assignment (PLAZA 5.0)

External stimuli response > symbiont > solute transport > lipid transporter (STR) (2):
p5.00_sc00074_p0098, p5.00_sc00004_p0375

External stimuli response > symbiont > solute transport > phosphate transporter (PT4) (2):
- p5.00_sc00126_p0063
- p5.00_sc00126_p0064

Identifier: 26.10.4
Parent bin: External stimuli response > symbiont
Child terms with annotated genes: External stimuli response > symbiont > solute transport > lipid transporter (STR) (2); External stimuli response > symbiont > solute transport > phosphate transporter (PT4) (2)
